Organism: Homo sapiens
Evidence: text mining, prediction, high-throughput screens or automatic expansion of pathway diagrams; not curated as such by hand

Text-mined or predicted regulation:
- PRDM14 (PR domain zinc finger protein 14) regulates transcription of [this gene product] [PAZAR, DoRothEA confidence D; PMID 20953172]
- Transcription factors without a cited paper, each regulates transcription of [this gene product]: CBX2, LEF1, SMAD4, SP4 [ReMap, DoRothEA confidence D]; CTCF, E2F4, ETS1, FOXA1, FOXP1, GATA2, GATA3, HNF4A, STAT1, TFAP2C [PAZAR, DoRothEA confidence D]; E2F2 [RegNetwork, TRED, DoRothEA confidence D]

Target: IL17RD
Identifier: Q8NFM7
Protein name: Interleukin-17 receptor D